One subsystem of EMBL GEMs Scytonema tolypothrichoides VB 61278, a genome-scale metabolic model of Scytonema tolypothrichoides VB 61278: 4 reactions and 5 genes.
The model file names no subsystems; reactions are grouped by the subsystem or pathway that their identifiers have in BiGG, VMH, KEGG or MetaCyc, so a group may be only a fragment of its pathway.

1. Glyoxalate carboligase, EC 4.1.1.47
   2 Glyoxylate + H+ -> 2-Hydroxy-3-oxopropanoate + CO2  (cytosol)
   Genes: WP_048867628.1 and WP_048868066.1 and WP_048869020.1

2. Glycerate kinase, EC 2.7.1.31
   ATP + (R)-Glycerate -> 3-Phospho-D-glycerate + ADP + H+  (cytosol)
   Genes: WP_048868109.1

3. Glycolate dehydrogenase (NAD), EC 1.1.1.79
   Glyoxylate + H+ + NADH -> Glycolate + NAD+  (cytosol)
   Genes: WP_048867522.1

4. Glycolate dehydrogenase (NADP), EC 1.1.1.79
   Glyoxylate + H+ + NADPH -> Glycolate + NADP+  (cytosol)
   Genes: WP_048867522.1

Genes: WP_048867628.1, WP_048868066.1, WP_048869020.1, WP_048868109.1, WP_048867522.1

Subsystem: Glyoxylate Metabolism